# Phytohormone action > brassinosteroid > perception and signal transduction > transcription factor (BES/BZR)

Organism: Helianthus annuus
Source: MapMan bin assignment (PLAZA 5.0)

Genes assigned to this bin (13):
- HanXRQChr13g0389681
- HanXRQChr09g0268511
- HanXRQChr04g0104901
- HanXRQChr16g0520631
- HanXRQChr10g0316511
- HanXRQChr04g0116271
- HanXRQChr06g0179021
- HanXRQChr08g0234371
- HanXRQChr17g0556811
- HanXRQChr15g0481271
- HanXRQChr14g0440921
- HanXRQChr14g0439931
- HanXRQChr16g0508551

Identifier: 11.3.2.4
Parent bin: Phytohormone action > brassinosteroid > perception and signal transduction
